Fatty acid activation in Microbacterium hydrocarbonoxydans SA35
Subsystem of EMBL GEMs Microbacterium hydrocarbonoxydans SA35, a genome-scale metabolic model of Microbacterium hydrocarbonoxydans SA35. It holds 3 reactions and 4 genes.
The model file names no subsystems; reactions are grouped by the subsystem or pathway that their identifiers have in BiGG, VMH, KEGG or MetaCyc, so a group may be only a fragment of its pathway.

reaction | equation | compartment | EC | gene rule | PMID
FACOAL160: Fatty acid  CoA ligase  hexadecanoate | ATP + CoA + Hexadecanoate (n-C16:0) -> AMP + Palmitoyl-CoA (n-C16:0CoA) + Diphosphate | cytosol | 6.2.1.3 | WP_045256198.1 or WP_045257724.1 or WP_045258225.1 or WP_045259242.1 | -
FACOAL161: Fatty acid  CoA ligase  hexadecenoate | ATP + CoA + Hexadecenoate (n-C16:1) -> AMP + Hexadecenoyl-CoA (n-C16:1CoA) + Diphosphate | cytosol | - | WP_045256198.1 or WP_045257724.1 or WP_045259242.1 | -
FACOAL181: Fatty acid  CoA ligase  octadecenoate | ATP + CoA + Octadecenoate (n-C18:1) -> AMP + Octadecenoyl-CoA (n-C18:1CoA) + Diphosphate | cytosol | - | WP_045256198.1 or WP_045257724.1 or WP_045259242.1 | -